Protein homeostasis > ubiquitin-proteasome system > 26S proteasome > 20S core particle > alpha-type components > component alpha type-4
Carpinus fangiana, MapMan bin assignment (PLAZA 5.0)

Identifier: 19.2.5.1.1.4
Parent bin: Protein homeostasis > ubiquitin-proteasome system > 26S proteasome > 20S core particle > alpha-type components

Genes assigned to this bin (3):
- Cfa005231
- Cfa006993
- Cfa024027
